A KEGG organism pathway
Organism: Halobacteriovorax sp. BALOs_7 (Prokaryotes > Bacteria > Bdellovibrionota > Halobacteriovorax)
Projected from a reference pathway through KEGG orthologs, so not all of it need apply to this organism.

Reactions:
- Propanoyl-CoA <=> Propenoyl-CoA. Electron-transferring flavoprotein + Propanoyl-CoA <=> Reduced electron-transferring flavoprotein + Propenoyl-CoA (R04432, EC 1.3.8.1). Catalysed by butyryl-CoA dehydrogenase: BALOs_0501.
- Propenoyl-CoA <=> 3-Hydroxypropionyl-CoA. 3-Hydroxypropionyl-CoA <=> Propenoyl-CoA + H2O (R03045, EC 4.2.1.17). Catalysed by enoyl-CoA hydratase: paaF (BALOs_1958); 3-hydroxyacyl-CoA dehydrogenase / enoyl-CoA hydratase / 3-hydroxybutyryl-CoA epimerase: fadJ (BALOs_1617).
- beta-Alanine <=> 3-Oxopropanoate. beta-Alanine + 2-Oxoglutarate <=> 3-Oxopropanoate + L-Glutamate (R00908, EC 2.6.1.19, 2.6.1.55). Catalysed by 4-aminobutyrate aminotransferase / (S)-3-amino-2-methylpropionate transaminase / 5-aminovalerate transaminase: gabT (BALOs_2965); taurine---2-oxoglutarate transaminase: toa (BALOs_1305).
- beta-Alanine => Pantothenate. ATP + (R)-Pantoate + beta-Alanine <=> AMP + Diphosphate + Pantothenate (R02473, EC 6.3.2.1). Catalysed by pantoate--beta-alanine ligase: panC (BALOs_0460).
- L-Aspartate => beta-Alanine. L-Aspartate <=> beta-Alanine + CO2 (R00489, EC 4.1.1.11). Catalysed by aspartate 1-decarboxylase: panD (BALOs_1672).
- 3-Aminopropanal => beta-Alanine. 3-Aminopropanal + NAD+ + H2O <=> beta-Alanine + NADH + H+ (R00904, EC 1.2.1.3). Catalysed by aldehyde dehydrogenase (NAD+): BALOs_0202, BALOs_1964.
- 4-Aminobutyraldehyde => 4-Aminobutanoate. 4-Aminobutyraldehyde + NAD+ + H2O <=> 4-Aminobutanoate + NADH + H+ (R02549, EC 1.2.1.3). Catalysed by aldehyde dehydrogenase (NAD+): BALOs_0202, BALOs_1964.

The pathway described above: beta-Alanine metabolism - Halobacteriovorax sp. BALOs_7
KEGG pathway hax00410
Class: Metabolism > Metabolism of other amino acids
